# Enterococcus hirae Dovzh24

Carbohydrate-active enzymes of this genome, by CAZy family (locus or protein name [GenBank protein]).
Taxonomy ID: 1354
Lineage: cellular organisms; Bacteria; Bacillati; Bacillota; Bacilli; Lactobacillales; Enterococcaceae; Enterococcus
Glycoside Hydrolases (GH) in 82 proteins; GlycosylTransferases (GT) in 35 proteins; Polysaccharide Lyases (PL) in 1 proteins; Carbohydrate Esterases (CE) in 1 proteins; Auxiliary Activitys (AA) in 3 proteins; Carbohydrate-Binding Modules (CBM) in 16 proteins

GH1
  Dovzh24_21120 (fragment) [BHE35472.1]
  Dovzh24_05430 (fragment) [BHE33903.1]
  Dovzh24_17930 (fragment) [BHE35153.1]
  Dovzh24_09160 (fragment) [BHE34276.1]
  Dovzh24_09180 (fragment) [BHE34278.1]
  Dovzh24_09330 (fragment) [BHE34293.1]
  Dovzh24_09320 (fragment) [BHE34292.1]
  Dovzh24_26280 (fragment) [BHE35988.1]
  Dovzh24_09170 (fragment) [BHE34277.1]
  Dovzh24_22730 [BHE35633.1]
  Dovzh24_09150 (fragment) [BHE34275.1]
  Dovzh24_31140 (fragment) [BHE36474.1]
  Dovzh24_31130 (fragment) [BHE36473.1]
  Dovzh24_19700 [BHE35330.1]
  Dovzh24_21130 (fragment) [BHE35473.1]
  Dovzh24_27150 [BHE36075.1]
  Dovzh24_17920 (fragment) [BHE35152.1]
  Dovzh24_30590 [BHE36419.1]
  Dovzh24_17940 (fragment) [BHE35154.1]
  Dovzh24_03930 [BHE33753.1]
  Dovzh24_05440 (fragment) [BHE33904.1]
GH2
  Dovzh24_30420 (fragment) [BHE36402.1]
  Dovzh24_30440 (fragment) [BHE36404.1]
  Dovzh24_30430 (fragment) [BHE36403.1]
GH3
  Dovzh24_29520 [BHE36312.1]
  Dovzh24_30560 [BHE36416.1]
GH4
  Dovzh24_26250 (fragment) [BHE35985.1]
  Dovzh24_26260 (fragment) [BHE35986.1]
GH13
  Dovzh24_01010 [BHE33461.1]
  Dovzh24_20430 [BHE35403.1]
  Dovzh24_12930 (TreC) (fragment) [BHE34653.1]
GH18
  Dovzh24_24760 (ChiB) [BHE35836.1]
  Dovzh24_23290 (fragment) [BHE35689.1]
  Dovzh24_23280 (fragment) [BHE35688.1]
GH18+CBM12
  Dovzh24_23300 (fragment) [BHE35690.1]
  Dovzh24_06510 [BHE34011.1]
GH20
  Dovzh24_04020 (fragment) [BHE33762.1]
  Dovzh24_04030 (fragment) [BHE33763.1]
  Dovzh24_29550 (fragment) [BHE36315.1]
  Dovzh24_04010 (fragment) [BHE33761.1]
  Dovzh24_29540 (fragment) [BHE36314.1]
GH23
  Dovzh24_05070 [BHE33867.1]
  Dovzh24_17440 [BHE35104.1]
GH25
  Dovzh24_06910 [BHE34051.1]
GH25+CBM50+CBM50
  Dovzh24_28570 [BHE36217.1]
  Dovzh24_11330 [BHE34493.1]
GH29
  Dovzh24_03990 [BHE33759.1]
  Dovzh24_04060 (fragment) [BHE33766.1]
  Dovzh24_04080 (fragment) [BHE33768.1]
  Dovzh24_04070 (fragment) [BHE33767.1]
  Dovzh24_11070 [BHE34467.1]
  Dovzh24_29530 [BHE36313.1]
GH32
  Dovzh24_04750 (fragment) [BHE33835.1]
  Dovzh24_04740 (fragment) [BHE33834.1]
GH35
  Dovzh24_09610 [BHE34321.1]
GH36
  Dovzh24_30410 [BHE36401.1]
GH38
  Dovzh24_21260 (fragment) [BHE35486.1]
  Dovzh24_21270 (fragment) [BHE35487.1]
  Dovzh24_21290 (fragment) [BHE35489.1]
  Dovzh24_21280 (fragment) [BHE35488.1]
  Dovzh24_29510 [BHE36311.1]
GH65
  Dovzh24_13320 (fragment) [BHE34692.1]
  Dovzh24_13310 (fragment) [BHE34691.1]
  Dovzh24_13300 (fragment) [BHE34690.1]
GH73
  Dovzh24_03450 [BHE33705.1]
  Dovzh24_12990 [BHE34659.1]
  Dovzh24_10270 [BHE34387.1]
GH73+CBM50
  Dovzh24_01990 [BHE33559.1]
GH73+CBM50+CBM50+CBM50+CBM50+CBM50+CBM50
  Dovzh24_19540 [BHE35314.1]
GH78
  Dovzh24_12400 [BHE34600.1]
  Dovzh24_12450 (fragment) [BHE34605.1]
GH85
  Dovzh24_24200 (fragment) [BHE35780.1]
GH92
  Dovzh24_21210 (fragment) [BHE35481.1]
  Dovzh24_21200 (fragment) [BHE35480.1]
  Dovzh24_21220 (fragment) [BHE35482.1]
GH123
  Dovzh24_30610 [BHE36421.1]
GH125
  Dovzh24_21230 (fragment) [BHE35483.1]
GH170
  Dovzh24_09280 [BHE34288.1]
  Dovzh24_02170 [BHE33577.1]
  Dovzh24_08790 [BHE34239.1]
  Dovzh24_31100 [BHE36470.1]
GT2
  Dovzh24_07130 [BHE34073.1]
  Dovzh24_07160 (fragment) [BHE34076.1]
  Dovzh24_28600 [BHE36220.1]
  Dovzh24_14090 [BHE34769.1]
  Dovzh24_28950 (EpsE) [BHE36255.1]
  Dovzh24_10000 [BHE34360.1]
  Dovzh24_06850 (fragment) [BHE34045.1]
  Dovzh24_20830 (fragment) [BHE35443.1]
  Dovzh24_06930 [BHE34053.1]
  Dovzh24_07150 (fragment) [BHE34075.1]
  Dovzh24_06950 (fragment) [BHE34055.1]
  Dovzh24_20810 (fragment) [BHE35441.1]
  Dovzh24_20870 [BHE35447.1]
  Dovzh24_20820 (fragment) [BHE35442.1]
  Dovzh24_06800 [BHE34040.1]
GT4
  Dovzh24_06280 [BHE33988.1]
  Dovzh24_14110 [BHE34771.1]
  Dovzh24_26590 (fragment) [BHE36019.1]
  Dovzh24_06290 [BHE33989.1]
  Dovzh24_14070 [BHE34767.1]
GT8
  Dovzh24_31260 (fragment) [BHE36486.1]
  Dovzh24_31270 (fragment) [BHE36487.1]
GT28
  Dovzh24_07580 (MurG) [BHE34118.1]
GT51
  Dovzh24_01880 [BHE33548.1]
  Dovzh24_26160 [BHE35976.1]
  Dovzh24_21330 [BHE35493.1]
GT119
  Dovzh24_05180 [BHE33878.1]
  Dovzh24_02960 (fragment) [BHE33656.1]
  Dovzh24_09940 (fragment) [BHE34354.1]
  Dovzh24_09930 (fragment) [BHE34353.1]
  Dovzh24_00240 [BHE33384.1]
  Dovzh24_02970 (fragment) [BHE33657.1]
GTnc
  Dovzh24_07140 [BHE34074.1]
GTnc+GT2
  Dovzh24_06960 [BHE34056.1]
PL8
  Dovzh24_06400 [BHE34000.1]
CE9
  Dovzh24_03650 (NagA) (fragment) [BHE33725.1]
AA10
  Dovzh24_06500 [BHE34010.1]
  Dovzh24_23250 [BHE35685.1]
  Dovzh24_23260 [BHE35686.1]
CBM5
  Dovzh24_24770 [BHE35837.1]
  Dovzh24_24120 [BHE35772.1]
CBM16
  Dovzh24_29940 [BHE36354.1]
CBM32
  Dovzh24_24220 [BHE35782.1]
CBM34+GH13
  Dovzh24_00480 [BHE33408.1]
CBM50
  Dovzh24_02590 [BHE33619.1]
  Dovzh24_11900 (fragment) [BHE34550.1]
  Dovzh24_22200 [BHE35580.1]
  Dovzh24_03720 [BHE33732.1]
  Dovzh24_04810 [BHE33841.1]